A KEGG organism pathway
Organism: Methylorubrum zatmanii (Prokaryotes > Bacteria > Alphaproteobacteria > Methylorubrum)
Derived from the reference map by orthology, which does not show that the pathway is active here.

[Genes]
  B2G69_02730: transcription-repair coupling factor [K03723; EC 5.6.2.4]
  B2G69_13800: DEAD/DEAH box helicase [K03723; EC 5.6.2.4]
  B2G69_01340: excinuclease ABC subunit A [K03701]
  B2G69_08415: excinuclease ABC subunit A [K03701]
  B2G69_02185: excinuclease ABC subunit B [K03702]
  B2G69_21955: excinuclease ABC subunit C [K03703]
  B2G69_08870: ATP-dependent DNA helicase [K03657; EC 5.6.2.4]
  B2G69_19790: DNA polymerase I [K02335; EC 2.7.7.7]
  B2G69_05180: DNA ligase (NAD(+)) LigA [K01972; EC 6.5.1.2]

The pathway described above: Nucleotide excision repair - Methylorubrum zatmanii
KEGG pathway mza03420
Class: Genetic Information Processing > Replication and repair
